# RNA biosynthesis > transcriptional regulation > transcription factor (PLATZ)

Organism: Setaria viridis
Source: MapMan bin assignment (PLAZA 5.0)

Genes assigned to this bin (18):
LOC117851700, Sevir.1G052100, LOC117855966, Sevir.5G174000, LOC117864616, LOC117855158, LOC117855006, LOC117833747, Sevir.9G378900, LOC117860252, LOC117852893, LOC117865708, LOC117853075, LOC117839649, LOC117857443, Sevir.5G189400, Sevir.1G052000, Sevir.9G378800

Identifier: 15.5.41
Parent bin: RNA biosynthesis > transcriptional regulation
